# Gastric acid secretion - Eumetopias jubatus (Steller sea lion)
KEGG pathway eju04971
Organism: Eumetopias jubatus (Steller sea lion) (Eukaryotes > Animals > Mammals > Carnivora)
Genes are placed on KEGG's reference pathway by orthology. The organism may not use every step.
Class: Organismal Systems > Digestive system

Gastric acid is a key factor in normal upper gastrointestinal functions, including protein digestion and calcium and iron absorption, as well as providing some protection against bacterial infections. The principal stimulants of acid secretion at the level of the parietal cell are histamine (paracrine), gastrin (hormonal), and acetycholine (ACh; neurocrine). Stimulation of acid secretion typically involves an initial elevation of intracellular calcium and cAMP, followed by activation of protein kinase cascades, which trigger the translocation of the proton pump, H+,K+-ATPase, from cytoplasmic tubulovesicles to the apical plasma membrane and thereby H+ secretion into the stomach lumen.

## Interactions and regulation (reference wiring, genes placed by orthology)
- Acetylcholine activates CHRM3.
- CHRM3 activates GNAQ.
- GNAQ activates PLCB1 group (PLCB1, PLCB4, PLCB3, PLCB2).
- PLCB1 group activates D-myo-Inositol 1,4,5-trisphosphate.
- D-myo-Inositol 1,4,5-trisphosphate activates ITPR1/ITPR2/ITPR3.
- Diacylglycerol activates PLCB1 group and PRKCA group (PRKCA, PRKCB, PRKCG, 114202995 [PRKCB], 114202996 [PRKCB]).
- PRKCA group activates EZR by phosphorylation.
- EZR binds ACTB/ACTG1.
- GAST activates CCKBR.
- CCKBR activates GNAQ.
- Calcium cation activates CALM3 group (CALM3, CALM1, CALML4, CALM2, CALML6, 114197118 [CALM], 114209406 [CALM], 114217752 [CALM], 114217770 [CALM], 114218775 [CALM]).
- CALM3 group activates CAMK2B group (CAMK2B, CAMK2A, CAMK2G, CAMK2D, 114211871 [CAMK2]) and MYLK3 group (MYLK3, MYLK, MYLK2, MYLK4).
- SST activates SSTR2.
- SSTR2 activates GNAI3/GNAI1/GNAI2.
- GNAI3/GNAI1/GNAI2 inhibits ADCY1 group (ADCY1, ADCY2, ADCY3, ADCY4, ADCY5, ADCY6, ADCY7, ADCY8, ADCY9, 114202960 [ADCY7]).
- ADCY1 group activates 3',5'-Cyclic AMP.
- 3',5'-Cyclic AMP activates PRKACA/PRKACB.
- 3',5'-Cyclic AMP indirectly activates KCNE2/KCNQ1 and KCNJ1 group (KCNJ1, KCNJ2, KCNJ10, KCNJ16).
- PRKACA/PRKACB activates EZR by phosphorylation.
- Histamine activates HRH2.
- HRH2 activates GNAS/114197962 [GNAS].
- GNAS/114197962 [GNAS] activates ADCY1 group.

## Genes
- MYLK3 (114199360): myosin light chain kinase 3 [K00907; EC 2.7.11.18]
- MYLK (114199417): myosin light chain kinase, smooth muscle isoform X1 [K00907; EC 2.7.11.18]
- MYLK2 (114220792): myosin light chain kinase 2, skeletal/cardiac muscle [K00907; EC 2.7.11.18]
- MYLK4 (114223891): myosin light chain kinase family member 4 [K00907; EC 2.7.11.18]
- ATP1A3 (114197049): sodium/potassium-transporting ATPase subunit alpha-3 [K01539; EC 7.2.2.13]
- ATP1A2 (114199132): sodium/potassium-transporting ATPase subunit alpha-2 isoform X1 [K01539; EC 7.2.2.13]
- 114199201: sodium/potassium-transporting ATPase subunit alpha-4 [K01539; EC 7.2.2.13]
- ATP1A1 (114208034): sodium/potassium-transporting ATPase subunit alpha-1 isoform X1 [K01539; EC 7.2.2.13]
- ATP1B4 (114197003): protein ATP1B4 isoform X1 [K01540]
- ATP1B3 (114205612): sodium/potassium-transporting ATPase subunit beta-3 [K01540]
- ATP1B1 (114223984): sodium/potassium-transporting ATPase subunit beta-1 [K01540]
- ATP1B2 (114225425): sodium/potassium-transporting ATPase subunit beta-2 [K01540]
- 114204018: potassium-transporting ATPase alpha chain 1-like [K01542; EC 7.2.2.19]
- ATP4A (114224363): potassium-transporting ATPase alpha chain 1 isoform X1 [K01542; EC 7.2.2.19]
- ATP4B (114196614): potassium-transporting ATPase subunit beta [K01543; EC 7.2.2.19]
- CALM3 (114197096): calmodulin-3 [K02183]
- 114197118: calmodulin-like [K02183]
- CALM1 (114204978): calmodulin-1 [K02183]
- CALML4 (114206437): calmodulin-like protein 4 isoform X1 [K02183]
- 114209406: calmodulin-like [K02183]
- CALM2 (114209774): calmodulin-2 [K02183]
- CALML6 (114213217): calmodulin-like protein 6 [K02183]
- 114217752: calmodulin-like [K02183]
- 114217770: LOW QUALITY PROTEIN: calmodulin-like protein 3 [K02183]
- 114218775: calmodulin-like [K02183]
- PRKCA (114196710): protein kinase C alpha type [K02677; EC 2.7.11.13]
- CHRM3 (114210235): muscarinic acetylcholine receptor M3 [K04131]
- HRH2 (114208555): histamine receptor H2 [K04150]
- CCKBR (114219350): cholecystokinin B receptor [K04195]
- SSTR2 (114216334): somatostatin receptor 2 [K04218]
- PRKACA (114197723): cAMP-dependent protein kinase catalytic subunit alpha isoform X1 [K04345; EC 2.7.11.11]
- PRKACB (114208397): cAMP-dependent protein kinase catalytic subunit beta isoform X1 [K04345; EC 2.7.11.11]
- CAMK2B (114202281): calcium/calmodulin-dependent protein kinase type II subunit beta [K04515; EC 2.7.11.17]
- 114211871: calcium/calmodulin-dependent protein kinase type II subunit alpha-like [K04515; EC 2.7.11.17]
- CAMK2A (114211898): calcium/calmodulin-dependent protein kinase type II subunit alpha isoform X1 [K04515; EC 2.7.11.17]
- CAMK2G (114214078): calcium/calmodulin-dependent protein kinase type II subunit gamma isoform X1 [K04515; EC 2.7.11.17]
- CAMK2D (114222643): calcium/calmodulin-dependent protein kinase type II subunit delta isoform X1 [K04515; EC 2.7.11.17]
- GNAI3 (114207900): guanine nucleotide-binding protein G(k) subunit alpha [K04630]
- GNAI1 (114222284): guanine nucleotide-binding protein G(i) subunit alpha-1 [K04630]
- GNAI2 (114225129): guanine nucleotide-binding protein G(i) subunit alpha-2 [K04630]
- GNAS (114197913): guanine nucleotide-binding protein G(s) subunit alpha isoforms XLas isoform X1 [K04632]
- 114197962: neuroendocrine secretory protein 55 [K04632]
- GNAQ (114198742): guanine nucleotide-binding protein G(q) subunit alpha [K04634]
- KCNE2 (114217250): potassium voltage-gated channel Isk-related subfamily E member 2 [K04896]
- KCNK2 (114222904): potassium channel subfamily K member 2 [K04913]
- KCNK10 (114207013): potassium channel subfamily K member 10 isoform X1 [K04920]
- KCNQ1 (114220258): potassium voltage-gated channel KQT-like subfamily member 1 [K04926]
- ITPR1 (114207665): inositol 1,4,5-trisphosphate receptor type 1 isoform X1 [K04958]
- ITPR2 (114216613): inositol 1,4,5-trisphosphate receptor type 2 [K04959]
- ITPR3 (114222155): inositol 1,4,5-trisphosphate receptor type 3 isoform X1 [K04960]
- KCNJ1 (114222304): potassium inwardly-rectifying channel subfamily J member 1 [K04995]
- KCNJ2 (114216224): potassium inwardly-rectifying channel subfamily J member 2 [K04996]
- KCNJ10 (114199215): potassium inwardly-rectifying channel subfamily J member 10 [K05003]
- KCNJ16 (114216267): potassium inwardly-rectifying channel subfamily J member 16 [K05009]
- CFTR (114210604): cystic fibrosis transmembrane conductance regulator [K05031; EC 5.6.1.6]
- SST (114207125): somatostatin [K05237]
- ACTB (114197483): actin, cytoplasmic 1 [K05692]
- ACTG1 (114216053): actin, cytoplasmic 2 [K05692]
- SLC9A1 (114216990): sodium/hydrogen exchanger 1 [K05742]
- PLCB1 (114216386): 1-phosphatidylinositol 4,5-bisphosphate phosphodiesterase beta-1 [K05858; EC 3.1.4.11]
- PLCB4 (114216392): 1-phosphatidylinositol 4,5-bisphosphate phosphodiesterase beta-4 isoform X1 [K05858; EC 3.1.4.11]
- PLCB3 (114220426): 1-phosphatidylinositol 4,5-bisphosphate phosphodiesterase beta-3 [K05858; EC 3.1.4.11]
- PLCB2 (114221305): 1-phosphatidylinositol 4,5-bisphosphate phosphodiesterase beta-2 [K05858; EC 3.1.4.11]
- EZR (114209263): ezrin isoform X1 [K08007]
- ADCY1 (114213699): adenylate cyclase type 1 [K08041; EC 4.6.1.1]
- ADCY2 (114223681): adenylate cyclase type 2 [K08042; EC 4.6.1.1]
- ADCY3 (114205853): adenylate cyclase type 3 [K08043; EC 4.6.1.1]
- ADCY4 (114217911): adenylate cyclase type 4 [K08044; EC 4.6.1.1]
- ADCY5 (114199416): adenylate cyclase type 5 [K08045; EC 4.6.1.1]
- ADCY6 (114225777): adenylate cyclase type 6 [K08046; EC 4.6.1.1]
- 114202960: adenylate cyclase type 7 [K08047; EC 4.6.1.1]
- ADCY7 (114202963): adenylate cyclase type 7 [K08047; EC 4.6.1.1]
- ADCY8 (114211178): adenylate cyclase type 8 [K08048; EC 4.6.1.1]
- ADCY9 (114219898): adenylate cyclase type 9 isoform X1 [K08049; EC 4.6.1.1]
- GAST (114201334): gastrin [K13768]
- SLC4A2 (114198000): anion exchange protein 2 isoform X1 [K13855]
- SLC9A4 (114209671): solute carrier family 9 (sodium/hydrogen exchanger), member 4 [K13961]
- SLC26A7 (114215910): solute carrier family 26 (anion exchange transporter), member 7 [K13962]
- CA2 (114214687): carbonic anhydrase 2 [K18245; EC 4.2.1.1]
- PRKCB (114198767): protein kinase C beta type isoform X1 [K19662; EC 2.7.11.13]
- 114202995: protein kinase C alpha type-like [K19662; EC 2.7.11.13]
- 114202996: protein kinase C alpha type-like [K19662; EC 2.7.11.13]
- PRKCG (114201798): protein kinase C gamma type isoform X1 [K19663; EC 2.7.11.13]
